Organism: Streptoalloteichus hindustanus. Proteins placed by automatic annotation (unreviewed entries).

Sub-pathway: spermidine from putrescine
Step 1 of 1: spermidine synthase (EC 2.5.1.16). Genes: speE (SAMN05444320_11814, A0A1M5PCT8)
  S-adenosyl 3-(methylsulfanyl)propylamine + putrescine = S-methyl-5'-thioadenosine + spermidine + H(+) [RHEA:12721]

Pathway: spermidine biosynthesis (amine and polyamine biosynthesis) in Streptoalloteichus hindustanus.
